FMN biosynthesis in Soehngenia longivitae

Class: Cofactor biosynthesis. Proteins placed by automatic annotation (unreviewed entries).

Sub-pathway: FMN from riboflavin (ATP route)
Step 1 of 1: riboflavin kinase (EC 2.7.1.26); FAD synthase (EC 2.7.7.2). Genes: E4100_07200 (A0A4Z0D5G5)
  riboflavin + ATP = FMN + ADP + H(+) [RHEA:14357]
  FMN + ATP + H(+) = FAD + diphosphate [RHEA:17237]
